# Protein modification > phosphorylation > protein serine/threonine phosphatase superfamily > PPM/PP2C Mn/Mg-dependent phosphatase families > clade A phosphatase

Organism: Lactuca sativa
Source: MapMan bin assignment (PLAZA 5.0)

Genes assigned to this bin (15):
Lsat_1_v5_gn_1_37181, Lsat_1_v5_gn_2_118601, Lsat_1_v5_gn_4_73121, Lsat_1_v5_gn_4_94741, Lsat_1_v5_gn_4_97501, Lsat_1_v5_gn_5_135600, Lsat_1_v5_gn_7_40440, Lsat_1_v5_gn_7_60561, Lsat_1_v5_gn_7_66420, Lsat_1_v5_gn_8_72700, Lsat_1_v5_gn_8_8760, Lsat_1_v5_gn_9_24061, Lsat_1_v5_gn_9_53561, Lsat_1_v5_gn_9_58161, Lsat_1_v5_gn_9_63741

Identifier: 18.4.25.2.1
Parent bin: Protein modification > phosphorylation > protein serine/threonine phosphatase superfamily > PPM/PP2C Mn/Mg-dependent phosphatase families
